Organism: Desulfopila IMCC35008, genome GCF_010646885.2 (Thermodesulfobacteriota); 9 of 11 orthologous groups of one pathway present.

- Cdd, Cytidine deaminase (COG0295; EC 3.5.4.5): GA520_RS19200 (WP_163338852.1, 137 aa)
- SsnA, Cytosine deaminase (COG0402; EC 3.5.4.1): GA520_RS00175 (WP_163337012.1, 433 aa), GA520_RS03815 (WP_163338007.1, 425 aa), GA520_RS13660 (WP_163338357.1, 436 aa)
- Upp, Uracil phosphoribosyltransferase (COG0035; EC 2.4.2.9): GA520_RS20145 (WP_163337384.1, 208 aa)
- PyrR, Uracil phosphoribosyltransferase (COG2065; EC 2.4.2.9): GA520_RS08020 (WP_163339348.1, 177 aa)
- Udk, Uridine kinase (COG0572; EC 2.7.1.48): GA520_RS07635 (WP_163339540.1, 213 aa)
- DeoA, Thymidine phosphorylase (COG0213; EC 2.4.2.4): GA520_RS19250 (WP_163338861.1, 434 aa)
- NrdA, Ribonucleotide reductase alpha subunit (COG0209; EC 1.17.4.1): GA520_RS04460 (WP_163339743.1, 723 aa)
- Tdk, Thymidine kinase (COG1435; EC 2.7.1.21): GA520_RS19195 (WP_163338851.1, 194 aa)
- Udp, Uridine phosphorylase (COG2820; EC 2.4.2.3): GA520_RS00380 (WP_163337052.1, 244 aa)
Not found in this genome: NrdB (COG0208), URH1 (COG1957)

Pathway or system: Pyrimidine salvage.
